Clusters of the STRING functional association network
Organism: Acinetobacter haemolyticus
Each line gives the genes, then the name.

APR69077.1, APR69078.1, APR69080.1, ycaC, APR69103.1, APR71885.1, APR69519.1, APR69520.1, APR69521.1, APR69522.1, APR69523.1, APR71904.1, APR69850.1, fdxA, APR70014.1, APR70356.1, mdmC, APR70610.1, APR70978.1, APR70979.1, APR70980.1, lysM, APR71292.1, APR71296.1, APR71297.1, APR71298.1, prfC, AHTJS_13700, APR71302.1, APR71303.1, APR71308.1, APR71309.1, APR71311.1, APR71312.1, APR71313.1, APR71745.1, APR71746.1, rluA_1, APR71839.1 -> Mostly uncharacterized, incl. Zinc-binding dehydrogenase, and Class I-like SAM-dependent O-methyltransferase
ycaC, APR69103.1, APR71885.1, APR69519.1, APR69520.1, APR69521.1, APR69522.1, APR69523.1, APR70014.1, APR70978.1, APR70979.1, APR70980.1, lysM, AHTJS_13700, APR71302.1, APR71303.1, APR71745.1, APR71746.1, rluA_1, APR71839.1 -> Mostly uncharacterized, incl. Acetyltransferase (GNAT) domain, and DJ-1/PfpI
ycaC, APR69103.1, APR69523.1, APR70014.1, APR70978.1, APR70979.1, APR70980.1, lysM, AHTJS_13700, APR71302.1, APR71303.1, APR71839.1 -> Mostly uncharacterized, incl. DJ-1/PfpI, and BON domain
ycaC, APR69103.1, APR69523.1, APR70014.1, lysM, APR71839.1 -> Mixed, incl. BON domain, and Isochorismatase-like
dnaA, APR71852.1, recF, gyrB, APR69045.1, uvrA, ssb, mutM, radA, gyrA, uvrB, mutS, recX, recA, dnaX, APR70452.1, dnaE, mutL, dnaB, rnhA, nth, APR70905.1, sbcD, APR70984.1, dnaG, polA, leuS, holA, topA, uvrC, holC -> Mixed, incl. DNA replication, and DNA repair complex
APR71885.1, APR69519.1, APR69520.1, APR69521.1, APR69522.1 -> Mixed, incl. Activator of Hsp90 ATPase homolog 1-like protein, and Phosphotyrosine protein phosphatase I
APR71852.1, ssb, dnaX, APR70452.1, dnaE, dnaB, rnhA, APR70905.1, dnaG, leuS, holA, topA, holC -> DNA replication, and DNA topoisomerase, type IA
APR69077.1, APR69078.1, APR69080.1, APR71904.1, APR69850.1, fdxA, APR70356.1, mdmC, APR70610.1, APR71292.1, APR71296.1, APR71297.1, APR71298.1, prfC, APR71308.1, APR71309.1, APR71311.1, APR71312.1, APR71313.1 -> Mixed, incl. Zinc-binding dehydrogenase, and Class I-like SAM-dependent O-methyltransferase
APR69077.1, APR69078.1, APR69080.1, APR70356.1, mdmC, APR70610.1, APR71308.1, APR71309.1, APR71311.1, APR71312.1, APR71313.1 -> Mixed, incl. Zinc-binding dehydrogenase, and RNA methyltransferase domain
APR70356.1, APR71308.1, APR71309.1, APR71311.1, APR71312.1, APR71313.1 -> Zinc-binding dehydrogenase, and Antibiotic biosynthesis monooxygenase
APR69077.1, APR69078.1, APR69080.1, mdmC, APR70610.1 -> Mixed, incl. RNA methyltransferase domain, and Nitrotoluene catabolic process
APR71852.1, dnaX, APR70452.1, dnaE, holA -> DNA polymerase complex
APR71292.1, APR71296.1, APR71297.1, APR71298.1, prfC -> Mixed, incl. TatD related DNase, and PdaC/RsiV-like superfamily
APR69067.1, APR69355.1, APR69356.1, APR69358.1, APR69359.1, APR69360.1, APR69361.1, ppiC, APR69517.1, hcpC_1, APR71901.1, APR69859.1, APR69860.1, APR69861.1, APR69983.1, AHTJS_06125, APR70252.1, APR70253.1, APR70254.1, aroF_2, APR70256.1, APR70257.1, APR70258.1, APR70259.1, APR70309.1, APR70326.1, APR70327.1, APR70328.1, APR70329.1, APR70333.1, APR70335.1, APR70336.1, APR70385.1, APR70488.1, APR70489.1, APR70537.1, AHTJS_09185, APR70604.1, APR70614.1, APR70669.1, APR70670.1, APR70854.1, APR70855.1, APR70892.1, AHTJS_11500, APR71974.1, APR70929.1, APR71102.1, APR71357.1, APR71370.1, ompW, APR71646.1, APR71649.1, APR71650.1, APR71658.1, APR71659.1, APR71660.1, dinB, APR71662.1, APR71732.1 -> Mixed, incl. TonB box, and Sel1-like repeat
APR69067.1, APR69355.1, APR69356.1, APR69358.1, APR69359.1, APR69360.1, APR69361.1, ppiC, APR69517.1, hcpC_1, APR71901.1, APR69859.1, APR69860.1, APR69861.1, APR69983.1, AHTJS_06125, APR70252.1, APR70253.1, APR70254.1, aroF_2, APR70256.1, APR70257.1, APR70258.1, APR70259.1, APR70309.1, APR70326.1, APR70327.1, APR70328.1, APR70329.1, APR70333.1, APR70335.1, APR70336.1, APR70385.1, APR70537.1, AHTJS_09185, APR70604.1, APR70614.1, APR70669.1, APR70670.1, APR70892.1, AHTJS_11500, APR71974.1, APR70929.1, APR71102.1, APR71357.1, APR71370.1, ompW, APR71646.1, APR71658.1, APR71659.1, APR71660.1, dinB, APR71662.1, APR71732.1 -> Mixed, incl. TonB box, and Sel1-like repeat
APR69067.1, APR69355.1, APR69356.1, APR69358.1, APR69359.1, APR69360.1, APR69361.1, ppiC, APR69517.1, hcpC_1, APR69859.1, APR69860.1, APR69861.1, APR69983.1, AHTJS_06125, APR70252.1, APR70253.1, APR70254.1, aroF_2, APR70256.1, APR70257.1, APR70258.1, APR70259.1, APR70309.1, APR70326.1, APR70327.1, APR70328.1, APR70329.1, APR70333.1, APR70335.1, APR70336.1, APR70385.1, APR70537.1, AHTJS_09185, APR70604.1, APR70669.1, APR70670.1, APR70892.1, AHTJS_11500, APR71974.1, APR70929.1, APR71102.1, APR71370.1, ompW, APR71646.1 -> Mixed, incl. TonB box, and Sel1-like repeat
APR69067.1, APR69361.1, ppiC, APR69517.1, APR69983.1, APR70252.1, APR70253.1, APR70254.1, aroF_2, APR70256.1, APR70257.1, APR70258.1, APR70259.1, APR70309.1, APR70326.1, APR70327.1, APR70328.1, APR70329.1, APR70333.1, APR70335.1, APR70336.1, APR70385.1, APR70537.1, AHTJS_09185, APR70604.1, APR70669.1, APR70670.1, APR70892.1, AHTJS_11500, APR71974.1, APR70929.1, APR71102.1, APR71370.1, ompW, APR71646.1 -> Mixed, incl. TonB box, and PepSY-associated TM region
APR69067.1, APR69361.1, ppiC, APR69517.1, APR69983.1, APR70309.1, APR70326.1, APR70327.1, APR70328.1, APR70329.1, APR70333.1, APR70335.1, APR70336.1, APR70604.1, APR70669.1, APR70670.1, APR70892.1, AHTJS_11500, APR71974.1, APR70929.1, APR71102.1, APR71370.1, ompW, APR71646.1 -> Mixed, incl. Siderophore uptake transmembrane transporter activity, and Outer membrane protein/outer membrane enzyme PagP, beta-barrel
APR69067.1, APR69361.1, APR69983.1, APR70309.1, APR70335.1, APR70336.1, APR70669.1, APR70670.1, APR70892.1, AHTJS_11500, APR71974.1, APR70929.1, APR71102.1, APR71370.1, ompW, APR71646.1 -> Siderophore uptake transmembrane transporter activity, and OmpW family
APR69067.1, APR69361.1, APR69983.1, APR70309.1, APR70335.1, APR70336.1, APR70669.1, APR70670.1, APR70892.1, APR71102.1, APR71370.1 -> Siderophore uptake transmembrane transporter activity, and RNA polymerase sigma-70 like
APR69067.1, APR70309.1, APR70335.1, APR70336.1, APR71102.1 -> TonB-dependent siderophore receptor, and RNA polymerase sigma-70 like
APR70326.1, APR70327.1, APR70328.1, APR70329.1, APR70333.1 -> Mixed, incl. Protein of unknown function DUF454, and PepSY-associated TM region
APR70252.1, APR70253.1, APR70254.1, APR70256.1, APR70257.1, APR70258.1, APR70259.1 -> Mixed, incl. PepSY-associated TM region, and Sulfite exporter TauE/SafE
APR69355.1, APR69356.1, APR69358.1, APR69359.1, APR69360.1, hcpC_1, APR69859.1, APR69860.1, APR69861.1, AHTJS_06125 -> Mixed, incl. Sel1-like repeat, and Lactate oxidation
hcpC_1, APR69859.1, APR69860.1, APR69861.1, AHTJS_06125 -> Sel1-like repeat, and Signal
APR69355.1, APR69356.1, APR69358.1, APR69359.1, APR69360.1 -> Mixed, incl. Lactate oxidation, and Prolyl 4-hydroxylase, alpha subunit
ssb, dnaB, APR70905.1, dnaG, leuS, topA -> DNA topoisomerase, type IA, and Primosome
APR71659.1, APR71660.1, dinB, APR71662.1, APR71732.1 -> Mixed, incl. UmuC domain, and RutC family, YoaB-like
APR70488.1, APR70489.1, APR70854.1, APR70855.1, APR71649.1, APR71650.1 -> 2-hydroxy-palmitic acid dioxygenase Mpo1-like, and Transmembrane helix
AHTJS_02285, APR69333.1, APR71877.1, APR69334.1, lpxO_2, yhjE_2, APR71883.1, APR69485.1, APR71884.1, APR69587.1, APR69590.1, APR69591.1, APR69592.1, APR69670.1, lpxO, APR71516.1 -> Mixed, incl. Lipopolysaccharide biosynthesis, and Ammonium/urea transporter
lpxO_2, yhjE_2, APR71883.1, APR69485.1, APR71884.1, APR69587.1, lpxO, APR71516.1 -> Mixed, incl. Aspartyl/Asparaginyl beta-hydroxylase, and Sulfatase
APR69106.1, APR69107.1, APR69108.1, APR69109.1, APR69110.1, APR69111.1, APR69112.1, kup, APR69114.1, APR69115.1, APR69273.1, corA_2, APR69275.1, APR69276.1, yihY, APR69385.1, APR69672.1, APR69673.1, AHTJS_05795, APR69942.1, APR70079.1, APR70080.1, APR71916.1, APR70081.1, ktrA, APR70396.1, APR70589.1, AHTJS_09840, APR70858.1, APR71972.1, APR70899.1, APR70900.1, APR70901.1, APR70902.1, APR70903.1, APR70922.1, APR70923.1, APR71095.1, APR71096.1, AHTJS_12490, APR71098.1, APR71099.1, APR71388.1, APR71460.1, APR71464.1, priA, APR71467.1, APR71468.1, APR71472.1, APR71846.1, APR71847.1 -> Mixed, incl. DNA modification, and Potassium ion transport
APR69106.1, APR69107.1, APR69108.1, APR69109.1, APR69110.1, APR69111.1, APR69112.1, kup, APR69114.1, APR69115.1, APR69273.1, corA_2, APR69275.1, APR69276.1, yihY, APR69385.1, APR69672.1, APR69673.1, AHTJS_05795, APR69942.1, APR70079.1, APR70080.1, APR71916.1, APR70081.1, ktrA, APR70396.1, APR70589.1, AHTJS_09840, APR70858.1, APR71972.1, APR70899.1, APR70900.1, APR70901.1, APR70902.1, APR70903.1, APR70922.1, APR70923.1, APR71388.1, APR71460.1, APR71464.1, priA, APR71467.1, APR71468.1, APR71472.1, APR71846.1, APR71847.1 -> Mixed, incl. DNA modification, and Potassium ion transport
APR69273.1, corA_2, APR69275.1, APR69276.1, yihY, APR69385.1, APR69672.1, APR69673.1, APR70079.1, APR70080.1, APR71916.1, APR70081.1, ktrA, APR70396.1, APR70589.1, AHTJS_09840, APR70922.1, APR70923.1, APR71388.1, APR71464.1, priA, APR71467.1, APR71468.1, APR71472.1 -> Mixed, incl. Potassium ion transport, and CorA, cytoplasmic domain
APR70079.1, APR70080.1, APR71916.1, APR70081.1, ktrA, APR70396.1, AHTJS_09840, APR71388.1, APR71464.1, priA, APR71467.1, APR71468.1 -> Mixed, incl. Regulator of K+ conductance, N-terminal, and RDD family
APR70081.1, ktrA, APR70396.1, AHTJS_09840, APR71388.1 -> Regulator of K+ conductance, N-terminal, and Chloride transport
APR69273.1, corA_2, APR69275.1, APR69276.1, yihY, APR69385.1, APR69672.1, APR69673.1, APR70589.1, APR70922.1, APR70923.1, APR71472.1 -> Mixed, incl. CorA, cytoplasmic domain, and LOG family
yihY, APR69672.1, APR69673.1, APR70589.1, APR71472.1 -> Mixed, incl. Magnesium ion transport, and CorA, cytoplasmic domain
APR69106.1, APR69107.1, APR69108.1, APR69109.1, APR69110.1, APR69111.1, APR69112.1, kup, APR69114.1, APR69115.1, APR71972.1, APR70899.1, APR70900.1, APR70901.1, APR70902.1, APR70903.1, APR71846.1, APR71847.1 -> Mixed, incl. DNA modification, and Integrase, DNA-binding domain
APR69106.1, APR69107.1, APR69108.1, APR69109.1, APR69110.1, APR69111.1, APR69112.1, kup, APR69114.1, APR69115.1 -> Mixed, incl. DNA restriction-modification system, and HsdM N-terminal domain
